Lipoprotein biosynthesis (N-acyl transfer) in Herbiconiux flava

Class: Protein modification. Proteins placed by automatic annotation (unreviewed entries).

Member: apolipoprotein N-acyltransferase (EC 2.3.1.269). Genes: lnt (BJ984_002519, A0A852SRA8)
  N-terminal S-1,2-diacyl-sn-glyceryl-L-cysteinyl-[lipoprotein] + a glycerophospholipid = N-acyl-S-1,2-diacyl-sn-glyceryl-L-cysteinyl-[lipoprotein] + a 2-acyl-sn-glycero-3-phospholipid + H(+) [RHEA:48228]
